Starch and sucrose metabolism - Rhodanobacter glycinis
KEGG pathway rgl00500
Organism: Rhodanobacter glycinis (Prokaryotes > Bacteria > other Gammaproteobacteria > Rhodanobacter)
Derived from the reference map by orthology, which does not show that the pathway is active here.
Only part of this genome's gene assignments is listed here.
Class: Metabolism > Carbohydrate metabolism

Reactions
D-Glucose 1-phosphate => UDP-glucose. UTP + D-Glucose 1-phosphate <=> Diphosphate + UDP-glucose (R00289, EC 2.7.7.9). Catalysed by UTP--glucose-1-phosphate uridylyltransferase: galU (CS053_09645).
UDP-glucose => Amylose. UDP-glucose + Amylose <=> UDP + Amylose (R00292, EC 2.4.1.11). Catalysed by glycogen synthase: CS053_02075.
D-Glucose 1-phosphate <=> D-Glucose 6-phosphate (R08639, EC 5.4.2.2). Catalysed by phosphoglucomutase: CS053_10315.
D-Glucose => D-Glucose 6-phosphate. ATP + D-Glucose <=> ADP + D-Glucose 6-phosphate (R00299, EC 2.7.1.2). Catalysed by glucokinase: glk (CS053_02585).
Cellobiose => D-Glucose. Cellobiose + H2O <=> 2 D-Glucose (R00306, EC 3.2.1.21). Catalysed by beta-glucosidase: CS053_17660; beta-glucosidase: CS053_01680.
Cellodextrin => Cellobiose + D-Glucose. Cellodextrin + (n-2) H2O <=> (n-2) D-Glucose + Cellobiose (R02887, EC 3.2.1.21). Catalysed by beta-glucosidase: CS053_17660; beta-glucosidase: CS053_01680.
Starch <=> Dextrin + Maltose (R02112, EC 3.2.1.1). Catalysed by alpha-amylase: CS053_01010; alpha-amylase: CS053_02080.
Maltose => D-Glucose. Maltose + H2O <=> 2 D-Glucose (R00028, EC 3.2.1.20). Catalysed by alpha-glucosidase: CS053_01005.
Maltodextrin => Maltose. Maltodextrin + H2O <=> Maltose (R11262, EC 3.2.1.1). Catalysed by alpha-amylase: CS053_01010; alpha-amylase: CS053_02080.
Sucrose => D-Glucose + D-Fructose. Sucrose + H2O <=> D-Fructose + D-Glucose (R00801, EC 3.2.1.20). Catalysed by alpha-glucosidase: CS053_01005.
beta-D-Glucoside => D-Glucose. beta-D-Glucoside + H2O <=> D-Glucose + ROH (R03527, EC 3.2.1.21). Catalysed by beta-glucosidase: CS053_17660; beta-glucosidase: CS053_01680.
